Phosphatidylglycerol biosynthesis in Candidatus Glomeribacter gigasporarum BEG34

Class: Phospholipid metabolism. Proteins placed by automatic annotation (unreviewed entries).

Sub-pathway: phosphatidylglycerol from CDP-diacylglycerol
Step 2 of 2: phosphatidylglycerophosphatase (EC 3.1.3.27). Genes: pgpA (CAGGBEG34_190047, G2J7Y3)
  a 1,2-diacyl-sn-glycero-3-phospho-(1'-sn-glycero-3'-phosphate) + H2O = a 1,2-diacyl-sn-glycero-3-phospho-(1'-sn-glycerol) + phosphate [RHEA:33751]
